phaeogem Laminaria digitata MALE: genome-scale metabolic model of Laminaria digitata
A metabolic network built with AuReMe; subsystems are MetaCyc pathways.

The model has 3970 reactions, 4469 metabolites and 13348 genes. Metabolites by compartment: cytosol 4374, extracellular 95.

Subsystems (reactions, genes):
- Reactions with no subsystem: 1494, 8604
- palmitate biosynthesis II (type II fatty acid synthase): 31, 169
- PWY-8279: 28, 162
- tetradecanoate biosynthesis (mitochondria): 25, 93
- mycolate biosynthesis: 23, 154
- hydroxylated fatty acid biosynthesis (plants): 22, 38
- tRNA charging: 21, 346
- phospholipid desaturation: 21, 12
- Ac/N-end rule pathway: 21, 54
- streptorubin B biosynthesis: 20, 106
- ultra-long-chain fatty acid biosynthesis: 20, 28
- purine nucleobases degradation II (anaerobic): 16, 140
- protein N-glycosylation initial phase (eukaryotic): 16, 76
- heterolactic fermentation: 16, 195
- very long chain fatty acid biosynthesis II: 16, 28
- tRNA methylation (yeast): 14, 58
- oleate biosynthesis IV (anaerobic): 14, 15
- Arg/N-end rule pathway (eukaryotic): 14, 52
- 2-methyl-branched fatty acid beta-oxidation: 14, 137
- gluconeogenesis I: 13, 147
- Bifidobacterium shunt: 13, 155
- Calvin-Benson-Bassham cycle: 12, 110
- peptidoglycan recycling I: 12, 61
- gluconeogenesis III: 12, 156
- glycolysis I (from glucose 6-phosphate): 12, 156
- octanoyl-[acyl-carrier protein] biosynthesis (mitochondria, yeast): 12, 95
- mixed acid fermentation: 12, 167
- formaldehyde assimilation III (dihydroxyacetone cycle): 11, 129
- plasmalogen biosynthesis I (aerobic): 11, 55
- glycolysis II (from fructose 6-phosphate): 11, 141
- glycolysis III (from glucose): 11, 150
- gluconeogenesis II (Methanobacterium thermoautotrophicum): 11, 145
- superpathway of pyrimidine deoxyribonucleotides de novo biosynthesis (E. coli): 11, 117
- methylaspartate cycle: 11, 142
- glycolysis IV (plant cytosol): 10, 121
- folate transformations I: 10, 63
- Rubisco shunt: 10, 91
- 8-amino-7-oxononanoate biosynthesis I: 10, 30
- docosahexaenoate biosynthesis III (6-desaturase, mammals): 10, 97
- (4Z,7Z,10Z,13Z,16Z)-docosapentaenoate biosynthesis (6-desaturase): 10, 59
- C4 photosynthetic carbon assimilation cycle, NAD-ME type: 9, 87
- phytosterol biosynthesis (plants): 9, 17
- reductive TCA cycle I: 9, 106
- L-arginine biosynthesis III (via N-acetyl-L-citrulline): 9, 102
- methylerythritol phosphate pathway II: 9, 46
- methylerythritol phosphate pathway I: 9, 46
- pyridoxal 5'-phosphate salvage II (plants): 9, 17
- folate transformations II: 9, 60
- (S)-lactate fermentation to propanoate, acetate and hydrogen: 9, 99
- L-arginine biosynthesis II (acetyl cycle): 9, 99
- C4 photosynthetic carbon assimilation cycle, PEPCK type: 9, 85
- L-lysine biosynthesis I: 9, 68
- flavin biosynthesis I (bacteria and plants): 9, 39
- palmitoleate biosynthesis I (from (5Z)-dodec-5-enoate): 9, 84
- lipid IVA biosynthesis (P. gingivalis): 9, 17
- 24-epi-campesterol, fucosterol, and clionasterol biosynthesis (diatoms): 8, 17
- protocatechuate degradation I (meta-cleavage pathway): 8, 21
- L-lysine fermentation to acetate and butanoate: 8, 65
- formaldehyde assimilation II (assimilatory RuMP Cycle): 8, 93
- cob(II)yrinate a,c-diamide biosynthesis I (early cobalt insertion): 8, 12
- inositol diphosphates biosynthesis: 8, 25
- TCA cycle III (animals): 8, 88
- superpathway of glucose and xylose degradation: 8, 117
- formaldehyde assimilation I (serine pathway): 8, 61
- glycolysis V (Pyrococcus): 8, 100
- L-tryptophan degradation XI (mammalian, via kynurenine): 8, 25
- tRNA processing: 8, 36
- N10-formyl-tetrahydrofolate biosynthesis: 8, 60
- 3-hydroxypropanoate/4-hydroxybutanate cycle: 8, 185
- oleate beta-oxidation: 8, 91
- L-citrulline biosynthesis: 8, 40
- L-histidine biosynthesis: 8, 39
- pyrimidine deoxyribonucleotides de novo biosynthesis I: 8, 114
- UDP-N-acetylmuramoyl-pentapeptide biosynthesis I (meso-diaminopimelate containing): 8, 35
- flavin biosynthesis III (fungi): 8, 39
- phytate degradation II: 8, 11
- peptidoglycan recycling II: 8, 33
- isoprene biosynthesis II (engineered): 7, 82
- mevalonate pathway I: 7, 82
- anaerobic energy metabolism (invertebrates, mitochondrial): 7, 113
- incomplete reductive TCA cycle: 7, 99
- reductive TCA cycle II: 7, 80
- TCA cycle V (2-oxoglutarate synthase): 7, 94
- L-lysine biosynthesis II: 7, 46
- TCA cycle II (plants and fungi): 7, 88
- TCA cycle I (prokaryotic): 7, 89
- Entner-Doudoroff pathway III (semi-phosphorylative): 7, 52
- Entner-Doudoroff pathway I: 7, 84
- UDP-N-acetylmuramoyl-pentapeptide biosynthesis II (lysine-containing): 7, 29
- reductive glycine pathway of autotrophic CO2 fixation: 7, 41
- fatty acid beta-oxidation I: 7, 124
- adenosine nucleotides degradation I: 7, 124
- L-lysine biosynthesis VI: 7, 46
- glyoxylate assimilation: 7, 103
- pyrimidine deoxyribonucleotides de novo biosynthesis III: 7, 105
- pyrimidine deoxyribonucleotides biosynthesis from CTP: 7, 99
- ceramide and sphingolipid recycling and degradation (yeast): 7, 64
- TCA cycle IV (2-oxoglutarate decarboxylase): 7, 93
- photorespiration: 7, 57
- L-histidine degradation VI: 7, 8
- crotonyl-CoA/ethylmalonyl-CoA/hydroxybutyryl-CoA cycle (engineered): 7, 18
- pheomelanin biosynthesis: 7, 7
- pyridine nucleotide cycling (plants): 7, 40
- thiamine salvage IV (yeast): 7, 21
- serotonin degradation: 7, 75
- 3-phosphoinositide biosynthesis: 6, 101
- C20 prostanoid biosynthesis: 6, 56
- mevalonate pathway IV (archaea): 6, 73
- mevalonate pathway II (archaea): 6, 73
- 1,3-propanediol biosynthesis (engineered): 6, 84
- cholesterol biosynthesis (plants, early side-chain reductase): 6, 16
- cholesterol biosynthesis II (via 24,25-dihydrolanosterol): 6, 13
- purine nucleobases degradation I (anaerobic): 6, 41
- cob(II)yrinate a,c-diamide biosynthesis II (late cobalt incorporation): 6, 20
- L-lysine biosynthesis IV: 6, 11
- pentose phosphate pathway (non-oxidative branch) II: 6, 80
- ubiquinol-8 biosynthesis (prokaryotic): 6, 27
- TCA cycle VI (Helicobacter): 6, 85
- complex N-linked glycan biosynthesis (vertebrates): 6, 25
- heparan sulfate biosynthesis: 6, 18
- ABH and Lewis epitopes biosynthesis from type 1 precursor disaccharide: 6, 2
- 2-carboxy-1,4-naphthoquinol biosynthesis: 6, 18
- TCA cycle VIII (Chlamydia): 6, 92
- glycerol degradation to butanol: 6, 77
- Entner-Doudoroff pathway II (non-phosphorylative): 6, 45
- ethylmalonyl-CoA pathway: 6, 58
- 3-phosphoinositide degradation: 6, 54
- peptidoglycan biosynthesis V (beta-lactam resistance): 6, 29
- anaerobic energy metabolism (invertebrates, cytosol): 6, 63
- L-histidine degradation III: 6, 22
- (5Z)-dodecenoate biosynthesis I: 6, 15
- (5Z)-dodecenoate biosynthesis II: 6, 16
- L-isoleucine biosynthesis I (from threonine): 6, 90
- L-glutamate degradation V (via hydroxyglutarate): 6, 120
- inosine-5'-phosphate biosynthesis I: 6, 28
- L-Ndelta-acetylornithine biosynthesis: 6, 30
- indole-3-acetate biosynthesis II: 6, 50
- L-lysine biosynthesis III: 6, 42
- UMP biosynthesis III: 6, 58
- UMP biosynthesis II: 6, 60
- UMP biosynthesis I: 6, 63
- 3-hydroxypropanoate cycle: 6, 113
- type I lipoteichoic acid biosynthesis (S. aureus): 6, 66
- pentachlorophenol degradation: 6, 109
- L-glutamine biosynthesis III: 6, 75
- UDP-N-acetylmuramoyl-pentapeptide biosynthesis III (meso-diaminopimelate containing): 6, 28
- diacylglycerol and triacylglycerol biosynthesis: 6, 100
- flavin biosynthesis II (archaea): 6, 36
- ethylene biosynthesis III (microbes): 6, 23
- stachyose degradation: 6, 86
- mycolyl-arabinogalactan-peptidoglycan complex biosynthesis: 6, 29
- ppGpp biosynthesis: 6, 66
- UDP-N-acetyl-D-galactosamine biosynthesis II: 6, 51
- tetrapyrrole biosynthesis I (from glutamate): 6, 45
- starch biosynthesis: 6, 55
- 3,8-divinyl-chlorophyllide a biosynthesis II (anaerobic): 6, 31
- NAD de novo biosynthesis I (from aspartate): 6, 31
- lipid IVA biosynthesis: 6, 19
- NAD de novo biosynthesis IV (anaerobic): 6, 31
- NAD salvage pathway I (PNC VI cycle): 6, 25
- pyridoxal 5'-phosphate salvage I: 6, 15
- 3,8-divinyl-chlorophyllide a biosynthesis III (aerobic, light independent): 6, 46
- 3,8-divinyl-chlorophyllide a biosynthesis I (aerobic, light-dependent): 6, 48
- molybdopterin biosynthesis: 6, 50
- 8-oxo-(d)GTP detoxification II: 6, 10
- cholesterol biosynthesis (diatoms): 6, 16
- starch degradation II: 6, 11
- xyloglucan degradation II (exoglucanase): 6, 32
- icosapentaenoate biosynthesis V (8-desaturase, lower eukaryotes): 6, 30
- arachidonate biosynthesis IV (8-detaturase, lower eukaryotes): 6, 32
- stearate biosynthesis II (bacteria and plants): 6, 121
- stearate biosynthesis III (fungi): 6, 4
- lipid IVA biosynthesis (P. putida): 6, 17
- lipid IVA biosynthesis (H. pylori): 6, 17
- lipid IVA biosynthesis (generic): 6, 17
- mevalonate pathway III (archaea): 5, 71
- phosphatidate biosynthesis (yeast): 5, 81
- nicotine degradation II (pyrrolidine pathway): 5, 21
- pentose phosphate pathway (non-oxidative branch): 5, 50
- L-lysine degradation V: 5, 12
- 2-methylcitrate cycle I: 5, 21
- 2-methylcitrate cycle II: 5, 19
- L-isoleucine biosynthesis IV: 5, 73
- TCA cycle VII (acetate-producers): 5, 76
- arsenic detoxification (mammals): 5, 0
- glycine betaine degradation I: 5, 39
- UDP-N-acetyl-D-glucosamine biosynthesis I: 5, 57
- cis-vaccenate biosynthesis: 5, 84
- complex N-linked glycan biosynthesis (plants): 5, 7
- chorismate biosynthesis from 3-dehydroquinate: 5, 29
- 1D-myo-inositol hexakisphosphate biosynthesis I (from Ins(1,4,5)P3): 5, 5
- 1D-myo-inositol hexakisphosphate biosynthesis II (mammalian): 5, 15
- 1D-myo-inositol hexakisphosphate biosynthesis V (from Ins(1,3,4)P3): 5, 8
- ethylene biosynthesis V (engineered): 5, 48
- 1-butanol autotrophic biosynthesis (engineered): 5, 64
- sphingolipid biosynthesis (plants): 5, 26
- sphingolipid biosynthesis (yeast): 5, 20
- fatty acid elongation -- saturated: 5, 100
- L-valine degradation I: 5, 87
- phospholipases: 5, 62
- 4-hydroxyphenylacetate degradation: 5, 20
- L-tyrosine degradation I: 5, 60
- vitamin E biosynthesis (tocopherols): 5, 13
- norspermidine biosynthesis: 5, 21
- 5-oxo-L-proline metabolism: 5, 69
- ADP-L-glycero-beta-D-manno-heptose biosynthesis: 5, 10
- hopanoid biosynthesis (bacteria): 5, 8
- superpathway of fermentation (Chlamydomonas reinhardtii): 5, 62
- L-ornithine biosynthesis I: 5, 47
- fatty acid beta-oxidation II (peroxisome): 5, 112
- fatty acid beta-oxidation VI (peroxisome): 5, 112
- (aminomethyl)phosphonate degradation: 5, 22
- glyphosate degradation III: 5, 22
- inosine-5'-phosphate biosynthesis II: 5, 28
- inosine-5'-phosphate biosynthesis III: 5, 28
- 5-aminoimidazole ribonucleotide biosynthesis I: 5, 54
- mitochondrial NADPH production (yeast): 5, 121
- glycogen degradation I: 5, 53
- L-tryptophan biosynthesis: 5, 43
- urea cycle: 5, 56
- PWY-8187: 5, 27
- heme degradation I: 5, 33
- L-leucine degradation I: 5, 99
- pyrimidine deoxyribonucleotides de novo biosynthesis IV: 5, 76
- partial TCA cycle (obligate autotrophs): 5, 76
- UTP and CTP dephosphorylation I: 5, 52
- L-methionine biosynthesis II (plants): 5, 48
- taurine biosynthesis I: 5, 4
- pyrimidine deoxyribonucleotides de novo biosynthesis II: 5, 95
- dTDP-L-rhamnose biosynthesis: 5, 50
- pyridoxal 5'-phosphate biosynthesis I: 5, 43
- sucrose biosynthesis I (from photosynthesis): 5, 90
- folate polyglutamylation: 5, 38
- L-histidine degradation II: 5, 11
- sucrose degradation II (sucrose synthase): 5, 85
- sucrose biosynthesis II: 5, 73
- glycogen degradation II: 5, 46
- UDP-N-acetyl-D-glucosamine biosynthesis II: 5, 66
- chitin derivatives degradation: 5, 10
- glutathione-mediated detoxification I: 5, 179
- NAD salvage pathway II (PNC IV cycle): 5, 12
- methylgallate degradation: 5, 16
- L-phenylalanine degradation IV (mammalian, via side chain): 5, 67
- 4-amino-2-methyl-5-diphosphomethylpyrimidine biosynthesis II: 5, 25
- spermine and spermidine degradation II: 5, 5
- phenylacetate degradation I (aerobic): 5, 13
- cholesterol biosynthesis (algae, late side-chain reductase): 5, 14
- spermine and spermidine degradation I: 5, 11
- fatty acid salvage: 5, 54
- docosahexaenoate biosynthesis I (lower eukaryotes): 5, 28
- protein ubiquitination: 5, 592
- stearate biosynthesis IV: 5, 119
- aliphatic glucosinolate biosynthesis, side chain elongation cycle: 5, 0
- palmitoyl ethanolamide biosynthesis: 5, 83
- 11-oxyandrogens biosynthesis: 5, 2
- phytate degradation I: 5, 31
- ubiquinol-10 biosynthesis (eukaryotic): 5, 38
- lipid IVA biosynthesis (2,3-diamino-2,3-dideoxy-D-glucopyranose-containing): 5, 15
- CDP-diacylglycerol biosynthesis II: 4, 70
- D-myo-inositol (1,4,5)-trisphosphate biosynthesis: 4, 70
- propanoate fermentation to 2-methylbutanoate: 4, 40
- L-isoleucine degradation I: 4, 60
- L-tryptophan degradation X (mammalian, via tryptamine): 4, 110
- chitin degradation to ethanol: 4, 36
- aerobic respiration II (cytochrome c) (yeast): 4, 119
- aerobic respiration I (cytochrome c): 4, 185
- nicotinate degradation I: 4, 10
- procollagen hydroxylation and glycosylation: 4, 33
- L-lysine degradation XI (mammalian): 4, 9
- 2-amino-3-carboxymuconate semialdehyde degradation to 2-hydroxypentadienoate: 4, 23
- ascorbate recycling (cytosolic): 4, 11
- PWY1ZNC-1: 4, 31
- L-lysine biosynthesis V: 4, 5
- L-lysine degradation II (L-pipecolate pathway): 4, 3
- phosphopantothenate biosynthesis I: 4, 31
- 5-hydroxymethylfurfural degradation: 4, 3
- ubiquinol-8 biosynthesis (eukaryotic): 4, 14
- (S)-reticuline biosynthesis I: 4, 48
- glycine betaine degradation II (mammalian): 4, 22
- ubiquinol-9 biosynthesis (prokaryotic): 4, 45
- ubiquinol-9 biosynthesis (eukaryotic): 4, 32
- phosphatidylcholine acyl editing: 4, 117
- protein O-mannosylation III (mammals, core M3): 4, 13
- biosynthesis of Lewis epitopes (H. pylori): 4, 7
- gala-series glycosphingolipids biosynthesis: 4, 24
- mono-trans, poly-cis decaprenyl phosphate biosynthesis: 4, 57
- beta-alanine biosynthesis II: 4, 18
- 1D-myo-inositol hexakisphosphate biosynthesis IV (Dictyostelium): 4, 14
- GDP-mannose biosynthesis: 4, 45
- poly(ribitol phosphate) wall teichoic acid biosynthesis II (S. aureus): 4, 17
- poly(ribitol phosphate) wall teichoic acid biosynthesis I (B. subtilis): 4, 17
- L-selenocysteine biosynthesis II (archaea and eukaryotes): 4, 36
- pyruvate fermentation to acetone: 4, 50
- photosynthetic 3-hydroxybutanoate biosynthesis (engineered): 4, 46
- L-tryptophan degradation to 2-amino-3-carboxymuconate semialdehyde: 4, 25
- ketogenesis: 4, 80
- PWY66-429: 4, 105
- catechol degradation to beta-ketoadipate: 4, 12
- phosphatidate metabolism, as a signaling molecule: 4, 41
- chitin degradation II (Vibrio): 4, 26
- chitin degradation I (archaea): 4, 30
- phenylpropanoid biosynthesis: 4, 3
- flavonoid di-C-glucosylation: 4, 19
- NADH repair: 4, 14
- tetrapyrrole biosynthesis II (from glycine): 4, 19
- myo-inositol degradation I: 4, 22
- S-methyl-5-thio-alpha-D-ribose 1-phosphate degradation I: 4, 19
- CMP-legionaminate biosynthesis I: 4, 30
- formaldehyde oxidation I: 4, 25
- ethanolamine utilization: 4, 49
- acetylene degradation: 4, 49
- L-valine biosynthesis: 4, 81
- L-isoleucine biosynthesis III: 4, 81
- L-isoleucine biosynthesis II: 4, 79
- methyl tert-butyl ether degradation: 4, 72
- pyruvate fermentation to hexanol (engineered): 4, 72
- pyruvate fermentation to butanoate: 4, 73
- adenosine nucleotides degradation II: 4, 103
- superpathway of 5-aminoimidazole ribonucleotide biosynthesis: 4, 54
- 5-aminoimidazole ribonucleotide biosynthesis II: 4, 54
- D-galactose degradation I (Leloir pathway): 4, 89
- D-galacturonate degradation I: 4, 9
- L-arginine degradation VI (arginase 2 pathway): 4, 21
- L-arginine biosynthesis IV (archaebacteria): 4, 63
- L-arginine biosynthesis I (via L-ornithine): 4, 63
- ectoine biosynthesis: 4, 22
- biotin-carboxyl carrier protein assembly: 4, 88
- L-phenylalanine biosynthesis II: 4, 16
- reactive oxygen species degradation: 4, 49
- CDP-diacylglycerol biosynthesis I: 4, 77
- sphingosine and sphingosine-1-phosphate metabolism: 4, 69
- L-tyrosine biosynthesis II: 4, 13
- L-tyrosine biosynthesis III: 4, 11
- itaconate degradation: 4, 11
- glyoxylate cycle: 4, 39
- adenosylcobinamide-GDP biosynthesis from cobyrinate a,c-diamide: 4, 6
- L-methionine biosynthesis I: 4, 39
- homocysteine and cysteine interconversion: 4, 33
- pyrimidine deoxyribonucleosides salvage: 4, 17
- purine deoxyribonucleosides salvage: 4, 42
- pyrimidine deoxyribonucleotide phosphorylation: 4, 50
- D-fructuronate degradation: 4, 4
- coenzyme A biosynthesis II (eukaryotic): 4, 18
- coenzyme A biosynthesis I (prokaryotic): 4, 18
- diphthamide biosynthesis II (eukaryotes): 4, 20
- thiazole component of thiamine diphosphate biosynthesis I: 4, 47
- methyl ketone biosynthesis (engineered): 4, 82
- reductive acetyl coenzyme A pathway I (homoacetogenic bacteria): 4, 18
- L-histidine degradation I: 4, 9
- formaldehyde oxidation VII (THF pathway): 4, 19
- mannitol cycle: 4, 19
- superpathway of glyoxylate cycle and fatty acid degradation: 4, 63
- pyruvate fermentation to propanoate I: 4, 68
- D-galactarate degradation I: 4, 14
- L-ascorbate biosynthesis I (L-galactose pathway): 4, 17
- guanosine ribonucleotides de novo biosynthesis: 4, 68
- H. pylori 26695 O-antigen biosynthesis: 4, 9
- NAD/NADP-NADH/NADPH cytosolic interconversion (yeast): 4, 23
- glucose and glucose-1-phosphate degradation: 4, 52
- L-ascorbate biosynthesis VI (engineered pathway): 4, 15
- L-ornithine biosynthesis II: 4, 29
- L-glutamate degradation XI (reductive Stickland reaction): 4, 50
- L-proline biosynthesis I: 4, 20
- glycogen biosynthesis II (from UDP-D-Glucose): 4, 16
- glutathione-mediated detoxification II: 4, 185
- 6-hydroxymethyl-dihydropterin diphosphate biosynthesis I: 4, 9
- toxoflavin biosynthesis: 4, 24
- guanosine nucleotides degradation II: 4, 114
- heme b biosynthesis II (oxygen-independent): 4, 18
- hydrogen sulfide biosynthesis II (mammalian): 4, 21
- gamma-hexachlorocyclohexane degradation: 4, 7
- gamma-resorcylate degradation I: 4, 12
- 3,4,6-trichlorocatechol degradation: 4, 19
- C4 photosynthetic carbon assimilation cycle, NADP-ME type: 4, 57
- NAD(P)/NADPH interconversion: 4, 150
- NAD salvage pathway V (PNC V cycle): 4, 24
- NAD biosynthesis from 2-amino-3-carboxymuconate semialdehyde: 4, 19
- CMP-N-acetylneuraminate biosynthesis I (eukaryotes): 4, 10
- thiamine formation from pyrithiamine and oxythiamine (yeast): 4, 14
- syringate degradation: 4, 9
- phenylethanol biosynthesis: 4, 71
- glycogen biosynthesis III (from alpha-maltose 1-phosphate): 4, 76
- heme b biosynthesis V (aerobic): 4, 29
- heme b biosynthesis I (aerobic): 4, 33
- noradrenaline and adrenaline degradation: 4, 2
- peptidoglycan biosynthesis II (staphylococci): 4, 23
- peptidoglycan biosynthesis IV (Enterococcus faecium): 4, 23
- dicranin biosynthesis: 4, 7
- very long chain fatty acid biosynthesis I: 4, 31
- queuosine biosynthesis: 4, 18
- androstenedione degradation: 4, 13
- seleno-amino acid biosynthesis (plants): 4, 42
- NADH repair (prokaryotes): 4, 14
- juniperonate biosynthesis: 4, 26
- icosapentaenoate biosynthesis III (8-desaturase, mammals): 4, 26
- lipoate biosynthesis and incorporation (yeast): 4, 23
- NADPH repair (eukaryotes): 4, 14
- NADPH repair (prokaryotes): 4, 14
- (9Z)-tricosene biosynthesis: 4, 22
- zymosterol biosynthesis: 4, 7
- phospholipid remodeling (phosphatidylethanolamine, yeast): 4, 90
- ubiquinol-6 biosynthesis from 4-aminobenzoate (yeast): 4, 14
- vitamin E biosynthesis (tocotrienols): 4, 5
- monoacylglycerol metabolism (yeast): 4, 41
- 1,2-propanediol biosynthesis from lactate (engineered): 4, 2
- linoleate biosynthesis I (plants): 4, 16
- arachidonate biosynthesis V (8-detaturase, mammals): 4, 28
- sciadonate biosynthesis: 4, 28
- dapdiamides biosynthesis: 4, 2
- sulfide oxidation IV (metazoa): 4, 24
- gondoate biosynthesis (anaerobic): 4, 103
- bacteriochlorophyll a biosynthesis: 4, 5
- PWY-8112: 4, 10
- ubiquinol-6 biosynthesis from 4-hydroxybenzoate (eukaryotic): 4, 14
- anandamide biosynthesis I: 4, 34
- 2-arachidonoylglycerol biosynthesis: 4, 28
- arsenic detoxification (yeast): 4, 9
- arsenate detoxification I: 4, 12
- gallate degradation II: 4, 11
- ubiquinol-7 biosynthesis (eukaryotic): 4, 14
- ubiquinol-7 biosynthesis (prokaryotic): 4, 26
- ubiquinol-10 biosynthesis (prokaryotic): 4, 45
- stearate biosynthesis I (animals and fungi): 4, 80
- phytol degradation: 4, 186
- CDP-diacylglycerol biosynthesis III: 3, 40
- 4-deoxy-L-threo-hex-4-enopyranuronate degradation: 3, 3
- 3,6-anhydro-alpha-L-galactopyranose degradation: 3, 3
- L-idonate degradation: 3, 4
- 1,5-anhydrofructose degradation: 3, 30
- sorbitol biosynthesis II: 3, 13
- glutathione-peroxide redox reactions: 3, 25
- 2,3-dihydroxybenzoate degradation: 3, 8
- nicotine degradation III (VPP pathway): 3, 8
- picolinate degradation: 3, 8
- cholesterol biosynthesis I: 3, 8
- NADPH to cytochrome c oxidase via plastocyanin: 3, 44
- photosynthesis light reactions: 3, 19
- 2-nitrobenzoate degradation I: 3, 18
- 2-amino-3-carboxymuconate semialdehyde degradation to glutaryl-CoA: 3, 20
- 2-aminophenol degradation: 3, 9
- 2-oxoisovalerate decarboxylation to isobutanoyl-CoA: 3, 19
- butanol and isobutanol biosynthesis (engineered): 3, 15
- jasmonic acid biosynthesis: 3, 12
- pentose phosphate pathway (partial): 3, 39
- furfural degradation: 3, 3
- L-leucine biosynthesis: 3, 40
- 2-hydroxypenta-2,4-dienoate degradation: 3, 7
- phosphatidylcholine biosynthesis V: 3, 3
- L-methionine salvage from L-homocysteine: 3, 27
- fatty acid biosynthesis initiation I: 3, 75
- peptidoglycan biosynthesis III (mycobacteria): 3, 23
- chondroitin biosynthesis: 3, 7
- terminal O-glycans residues modification (via type 2 precursor disaccharide): 3, 5
- i antigen and I antigen biosynthesis: 3, 5
- phosphatidylinositol mannoside biosynthesis: 3, 2
- trans-lycopene biosynthesis II (oxygenic phototrophs and green sulfur bacteria): 3, 14
- plastoquinol-9 biosynthesis II: 3, 25
- L-phenylalanine degradation III: 3, 65
- D-myo-inositol (1,3,4)-trisphosphate biosynthesis: 3, 21
- D-myo-inositol (3,4,5,6)-tetrakisphosphate biosynthesis: 3, 5
- D-myo-inositol (1,4,5,6)-tetrakisphosphate biosynthesis: 3, 5
- 1D-myo-inositol hexakisphosphate biosynthesis III (Spirodela polyrrhiza): 3, 12
- phosphatidylethanolamine biosynthesis II: 3, 17
- type IV lipoteichoic acid biosynthesis (S. pneumoniae): 3, 20
- choline biosynthesis III: 3, 14
- phosphatidylcholine biosynthesis I: 3, 21
- streptomycin biosynthesis: 3, 34
- poly(glycerol phosphate) wall teichoic acid biosynthesis: 3, 15
- poly(3-O-beta-D-glucopyranosyl-N-acetylgalactosamine 1-phosphate) wall teichoic acid biosynthesis: 3, 15
- UDP-alpha-D-glucuronate biosynthesis (from myo-inositol): 3, 8
- superpathway of phospholipid biosynthesis II (plants): 3, 7
- nicotinate degradation III: 3, 9
- 2-oxoglutarate decarboxylation to succinyl-CoA: 3, 30
- ceramide de novo biosynthesis: 3, 21
- ketolysis: 3, 72
- protocatechuate degradation II (ortho-cleavage pathway): 3, 14
- D-myo-inositol (1,4,5)-trisphosphate degradation: 3, 28
- beta-(1,4)-mannan degradation: 3, 34
- vancomycin resistance II: 3, 13
- vancomycin resistance I: 3, 17
- L-asparagine degradation III (mammalian): 3, 28
- N-acetyl-D-galactosamine degradation: 3, 6
- D-galactosamine and N-acetyl-D-galactosamine degradation: 3, 6
- creatinine degradation II: 3, 59
- urate conversion to allantoin I: 3, 10
- flavonoid biosynthesis: 3, 19
- naringenin biosynthesis (engineered): 3, 19
- 4-aminobutanoate degradation V: 3, 22
- plastoquinol-9 biosynthesis I: 3, 14
- indole-3-acetate biosynthesis VI (bacteria): 3, 24
- drosopterin and aurodrosopterin biosynthesis: 3, 18
- gamma-glutamyl cycle: 3, 73
- pentose phosphate pathway (oxidative branch) I: 3, 26
- pyruvate fermentation to ethanol III: 3, 45
- ethanol degradation IV: 3, 85
- ethanol degradation II: 3, 120
- cis-genanyl-CoA degradation: 3, 18
- pyruvate fermentation to acetate II: 3, 13
- 2-deoxy-D-ribose degradation II: 3, 56
- pyruvate fermentation to isobutanol (engineered): 3, 60
- pyruvate fermentation to (S)-acetoin: 3, 34
- pyruvate fermentation to (R)-acetoin I: 3, 33
- pyruvate fermentation to butanol I: 3, 72
- 2-methylpropene degradation: 3, 71
- fatty acid beta-oxidation (peroxisome, yeast): 3, 57
- adenine salvage: 3, 8
- S-adenosyl-L-methionine cycle II: 3, 26
- S-adenosyl-L-methionine salvage I: 3, 20
- L-cysteine biosynthesis VI (reverse transsulfuration): 3, 20
- adenosine ribonucleotides de novo biosynthesis: 3, 57
- adenosine deoxyribonucleotides de novo biosynthesis II: 3, 62
- putrescine biosynthesis II: 3, 10
- L-arginine degradation IV (arginine decarboxylase/agmatine deiminase pathway): 3, 10
- L-alanine degradation II (to D-lactate): 3, 33
- allantoin degradation to ureidoglycolate II (ammonia producing): 3, 7
- L-threonine degradation III (to methylglyoxal): 3, 11
- spermidine biosynthesis III: 3, 14
- L-arginine degradation I (arginase pathway): 3, 23
- L-arginine degradation II (AST pathway): 3, 7
- nitric oxide biosynthesis II (mammals): 3, 19
- L-tryptophan degradation VI (via tryptamine): 3, 27
- 3-hydroxy-4-methyl-anthranilate biosynthesis I: 3, 24
- 3-hydroxy-4-methyl-anthranilate biosynthesis II: 3, 24
- L-tryptophan degradation I (via anthranilate): 3, 10
- L-homoserine biosynthesis: 3, 26
- dipicolinate biosynthesis: 3, 32
- spermidine biosynthesis II: 3, 18
- 3-dehydroquinate biosynthesis II (archaea): 3, 18
- glycine betaine biosynthesis III (plants): 3, 11
- beta-D-glucuronide and D-glucuronate degradation: 3, 6
- L-isoleucine biosynthesis V: 3, 29
- cardiolipin biosynthesis I: 3, 10
- chitin biosynthesis: 3, 59
- 3,5-dichlorocatechol degradation: 3, 19
- 1,4-dichlorobenzene degradation: 3, 19
- chondroitin sulfate biosynthesis: 3, 4
- L-tyrosine biosynthesis I: 3, 35
- L-phenylalanine biosynthesis I: 3, 35
- adenosylcobinamide-GDP salvage from cobinamide I: 3, 2
- superpathway of adenosylcobalamin salvage from cobinamide I: 3, 5
- superpathway of adenosylcobalamin salvage from cobinamide II: 3, 6
- adenosylcobinamideGDP salvage from cobinamide II: 3, 3
- CMP-3-deoxy-D-manno-octulosonate biosynthesis: 3, 9
- creatinine degradation I: 3, 20
- UTP and CTP de novo biosynthesis: 3, 63
- UTP and CTP dephosphorylation II: 3, 17
- taurine biosynthesis II: 3, 4
- pyrimidine deoxyribonucleosides degradation: 3, 10
- pyrimidine ribonucleosides salvage I: 3, 22
- nucleoside and nucleotide degradation (archaea): 3, 17
- Fe(II) oxidation: 3, 158
- PWY-5386-1: 3, 46
- guanosine deoxyribonucleotides de novo biosynthesis II: 3, 62
- dTMP de novo biosynthesis (mitochondrial): 3, 22
- tetrahydrofolate biosynthesis: 3, 20
- diphthamide biosynthesis I (archaea): 3, 17
- dTDP-L-daunosamine biosynthesis: 3, 21
- dTDP-4-O-demethyl-beta-L-noviose biosynthesis: 3, 21
- thiazole component of thiamine diphosphate biosynthesis II: 3, 18
- stellatic acid biosynthesis: 3, 54
- 5,6-dimethylbenzimidazole biosynthesis I (aerobic): 3, 10
- formate assimilation into 5,10-methylenetetrahydrofolate: 3, 15
- all-trans-farnesol biosynthesis: 3, 57
- bisabolene biosynthesis (engineered): 3, 57
- sucrose degradation IV (sucrose phosphorylase): 3, 57
- sucrose degradation III (sucrose invertase): 3, 35
- D-sorbitol degradation I: 3, 24